Organism: Pontibacillus chungwhensis HN14, genome GCF_030166655.1 (Bacilli); 12 of 18 orthologous groups of one pathway present.

- GlpA, Glycerol-3-phosphate dehydrogenase (COG0578; EC 1.1.5.3): QNI29_RS17825 (WP_231419035.1, 554 aa)
  a quinone + sn-glycerol 3-phosphate = dihydroxyacetone phosphate + a quinol
- GpsA, Glycerol-3-phosphate dehydrogenase (COG0240; EC 1.1.1.94): QNI29_RS11590 (WP_231416663.1, 342 aa)
  (1) sn-glycerol 3-phosphate + NAD(+) = dihydroxyacetone phosphate + NADH + H(+). (2) sn-glycerol 3-phosphate + NADP(+) = dihydroxyacetone phosphate + NADPH + H(+)
- GldA, Glycerol dehydrogenase (COG0371; EC 1.1.1.6): QNI29_RS13175 (WP_231416965.1, 358 aa)
  glycerol + NAD(+) = dihydroxyacetone + NADH + H(+)
- Idi, Isopentenyldiphosphate isomerase (COG1443; EC 5.3.3.2): QNI29_RS06320 (WP_231418113.1, 172 aa), QNI29_RS13555 (WP_231417040.1, 205 aa)
  isopentenyl diphosphate = dimethylallyl diphosphate
- LldD, Isopentenyl-diphosphate delta-isomerase (COG1304; EC 5.3.3.2): QNI29_RS11620 (WP_231416674.1, 343 aa)
  isopentenyl diphosphate = dimethylallyl diphosphate
- Dxr, 1-deoxy-D-xylulose 5-phosphate reductoisomerase (COG0743; EC 1.1.1.267): QNI29_RS10140 (WP_231417555.1, 381 aa)
  2-C-methyl-D-erythritol 4-phosphate + NADP(+) = 1-deoxy-D-xylulose 5-phosphate + NADPH + H(+)
- IspA, Geranylgeranyl pyrophosphate synthase (COG0142; EC 2.5.1.10): QNI29_RS06950 (WP_231417996.1, 304 aa), QNI29_RS11545 (WP_231416650.1, 323 aa), QNI29_RS14145 (WP_231417597.1, 291 aa)
  isopentenyl diphosphate + (2E)-geranyl diphosphate = (2E,6E)-farnesyl diphosphate + diphosphate
- IspD, 2-C-methyl-D-erythritol 4-phosphate cytidylyltransferase (COG1211; EC 2.7.7.60): QNI29_RS00610 (WP_255688883.1, 398 aa)
  2-C-methyl-D-erythritol 4-phosphate + CTP + H(+) = 4-CDP-2-C-methyl-D-erythritol + diphosphate
- IspE, 4-diphosphocytidyl-2-C-methyl-D-erythritol 2-phosphate synthase (COG1947; EC 2.7.1.148): QNI29_RS00325 (WP_231419873.1, 289 aa)
  4-CDP-2-C-methyl-D-erythritol + ATP = 4-CDP-2-C-methyl-D-erythritol 2-phosphate + ADP + H(+)
- IspF, 2-C-methyl-D-erythritol 2,4-cyclodiphosphate synthase (COG0245; EC 4.6.1.12): QNI29_RS00610 (WP_255688883.1, 398 aa)
  4-CDP-2-C-methyl-D-erythritol 2-phosphate = 2-C-methyl-D-erythritol 2,4-cyclic diphosphate + CMP
- IspG, 4-hydroxy-3-methylbut-2-enyl diphosphate synthase IspG/GcpE (COG0821; EC 1.17.7.1;EC 1.17.7.3): QNI29_RS14585 (WP_255687851.1, 370 aa)
  (2E)-4-hydroxy-3-methylbut-2-enyl diphosphate + 2 oxidized [2Fe-2S]-[ferredoxin] + H2O = 2-C-methyl-D-erythritol 2,4-cyclic diphosphate + 2 reduced [2Fe-2S]-[ferredoxin] + H(+); (2E)-4-hydroxy-3-methylbut-2-enyl diphosphate + oxidized [flavodoxin] + H2O + 2 H(+) = 2-C-methyl-D-erythritol 2,4-cyclic diphosphate + reduced [flavodoxin]
- IspH, 4-Hydroxy-3-methylbut-2-enyl diphosphate reductase IspH (COG0761; EC 1.17.7.4): QNI29_RS14615 (WP_231417226.1, 315 aa)
  (1) isopentenyl diphosphate + 2 oxidized [2Fe-2S]-[ferredoxin] + H2O = (2E)-4-hydroxy-3-methylbut-2-enyl diphosphate + 2 reduced [2Fe-2S]-[ferredoxin] + 2 H(+). (2) dimethylallyl diphosphate + 2 oxidized [2Fe-2S]-[ferredoxin] + H2O = (2E)-4-hydroxy-3-methylbut-2-enyl diphosphate + 2 reduced [2Fe-2S]-[ferredoxin] + 2 H(+)
Not found in this genome: DAK1 (COG2376), PksG (COG3425), HMG1 (COG1257), ERG12 (COG1577), ERG8 (COG3890), MVD1 (COG3407)

Pathway or system: Isoprenoid biosynthesis.
